Protein homeostasis > ubiquitin-proteasome system > membrane-associated protein degradation > CDC48-NPL4-UFD1 chaperone complex > component UFD1
Dioscorea dumetorum, MapMan bin assignment (PLAZA 5.0)

Identifier: 19.2.4.1.2
Parent bin: Protein homeostasis > ubiquitin-proteasome system > membrane-associated protein degradation > CDC48-NPL4-UFD1 chaperone complex

Genes assigned to this bin (4):
- DDU693G0622
- DDU692G0020
- DDU693G0002
- DDU692G0023
